Urea degradation in Paenirhizobium selenitireducens ATCC BAA-1503

Class: Nitrogen metabolism. Proteins placed by automatic annotation (unreviewed entries).

Sub-pathway: CO(2) and NH(3) from urea (urease route)
Step 1 of 1: urease (EC 3.5.1.5). Genes: ureB (RHIZ70_2574, A0A376AGE4), ureA (RHIZ70_2576, A0A376AGE8), ureC (RHIZ70_2571, A0A376AHC2)
  urea + 2 H2O + H(+) = hydrogencarbonate + 2 NH4(+) [RHEA:20557]
